Clusters of the STRING functional association network
Organism: Pseudomonas chlororaphis

Flagellar assembly: AKA21704.1, flgM, flgA, AKA23158.1, AKA23159.1, AKA23160.1, AKA23161.1, fliA, flhA, flhB, AKA25894.1, fliQ, fliP, AKA25897.1, fliN, fliM, AKA25900.1, AKA25901.1, AKA25905.1, AKA25906.1, AKA25907.1, fliG, AKA25909.1, fliE, AKA25936.1, AKA25937.1, AKA25938.1, flgI, flgH, flgG, AKA25942.1
Flagellar assembly: flgA, AKA23158.1, AKA23159.1, AKA23160.1, AKA23161.1, flhA, flhB, AKA25894.1, fliQ, fliP, AKA25897.1, fliN, fliM, AKA25905.1, AKA25906.1, AKA25907.1, fliG, AKA25909.1, fliE, AKA25936.1, AKA25937.1, AKA25938.1, flgI, flgH, flgG, AKA25942.1
Cytoskeletal motor activity, and Bacterial flagellum protein export: flhA, flhB, AKA25894.1, fliQ, fliP, AKA25897.1, fliN, fliM, AKA25905.1, AKA25906.1, AKA25907.1, fliG, AKA25909.1, fliE
SpoA-like superfamily, and Bacterial flagellum protein export: flhB, AKA25894.1, fliQ, fliP, fliN, fliM
Cytoskeletal motor activity: AKA25906.1, AKA25907.1, fliG, AKA25909.1, fliE
Bacterial-type flagellum basal body, rod, and Bacterial-type flagellum hook: AKA23158.1, AKA23159.1, AKA23160.1, AKA23161.1, AKA25936.1, AKA25937.1, AKA25938.1, flgI, flgH, flgG, AKA25942.1
Bacterial-type flagellum basal body, distal rod, and Flagella basal body rod protein: AKA25938.1, flgI, flgH, flgG, AKA25942.1
Secreted, and Bacterial flagellum biogenesis: AKA25915.1, AKA25916.1, AKA25917.1, AKA25918.1, AKA25919.1
Mixed, incl. Putative diguanylate phosphodiesterase, and Diguanylate cyclase activity: AKA21515.1, AKA21888.1, AKA22084.1, AKA22370.1, AKA22559.1, AKA22668.1, AKA22788.1, AKA22809.1, AKA22881.1, AKA23096.1, AKA23185.1, AKA23236.1, AKA23306.1, AKA23308.1, AKA23388.1, AKA23398.1, AKA23486.1, AKA23494.1, AKA23653.1, AKA23849.1, AKA23887.1, AKA23940.1, AKA23943.1, AKA23957.1, AKA24133.1, AKA24203.1, AKA24206.1, AKA24297.1, AKA24361.1, AKA24380.1, AKA24402.1, AKA24403.1, AKA24704.1, AKA24833.1, AKA24917.1, AKA25085.1, AKA25196.1, AKA25440.1, AKA25467.1, AKA25602.1, AKA25776.1, AKA25803.1, AKA25902.1, AKA25903.1, AKA25904.1, AKA26137.1, AKA26156.1, AKA26224.1, AKA26441.1, AKA26442.1, AKA26792.1, AKA26863.1, AKA26874.1, AKA27031.1, AKA27327.1, AKA27329.1
Mixed, incl. Putative diguanylate phosphodiesterase, and Histidine phosphotransfer kinase activity: AKA21515.1, AKA21888.1, AKA22084.1, AKA22370.1, AKA22559.1, AKA22788.1, AKA22809.1, AKA23185.1, AKA23236.1, AKA23306.1, AKA23388.1, AKA23486.1, AKA23494.1, AKA23849.1, AKA23887.1, AKA23940.1, AKA23957.1, AKA24203.1, AKA24206.1, AKA24361.1, AKA24380.1, AKA24402.1, AKA24403.1, AKA24704.1, AKA24833.1, AKA24917.1, AKA25085.1, AKA25196.1, AKA25440.1, AKA25467.1, AKA25602.1, AKA25776.1, AKA25803.1, AKA25902.1, AKA25903.1, AKA25904.1, AKA26137.1, AKA26156.1, AKA26224.1, AKA26442.1, AKA26863.1, AKA26874.1, AKA27031.1, AKA27327.1, AKA27329.1
Mixed, incl. Putative diguanylate phosphodiesterase, and Protein autophosphorylation: AKA21515.1, AKA21888.1, AKA22084.1, AKA22370.1, AKA22559.1, AKA22788.1, AKA23185.1, AKA23236.1, AKA23306.1, AKA23486.1, AKA23494.1, AKA23849.1, AKA23887.1, AKA23940.1, AKA23957.1, AKA24203.1, AKA24206.1, AKA24361.1, AKA24380.1, AKA24402.1, AKA24403.1, AKA24704.1, AKA24833.1, AKA24917.1, AKA25085.1, AKA25196.1, AKA25440.1, AKA25467.1, AKA25602.1, AKA25776.1, AKA25803.1, AKA26137.1, AKA26156.1, AKA26224.1, AKA26442.1, AKA26874.1, AKA27031.1, AKA27327.1, AKA27329.1
Mixed, incl. Motif C-terminal to PAS motifs (likely to contribute to PAS structural domain), and Protein autophosphorylation: AKA21888.1, AKA22084.1, AKA22370.1, AKA22559.1, AKA23185.1, AKA23236.1, AKA23306.1, AKA23486.1, AKA23494.1, AKA23849.1, AKA23887.1, AKA23940.1, AKA23957.1, AKA24203.1, AKA24206.1, AKA24361.1, AKA24380.1, AKA24402.1, AKA24403.1, AKA24833.1, AKA24917.1, AKA25085.1, AKA25196.1, AKA25467.1, AKA25602.1, AKA25776.1, AKA25803.1, AKA26137.1, AKA26156.1, AKA26442.1, AKA26874.1, AKA27031.1, AKA27329.1
Motif C-terminal to PAS motifs (likely to contribute to PAS structural domain), and Protein autophosphorylation: AKA21888.1, AKA22084.1, AKA22370.1, AKA22559.1, AKA23185.1, AKA23306.1, AKA23486.1, AKA23849.1, AKA23887.1, AKA23940.1, AKA23957.1, AKA24203.1, AKA24206.1, AKA24361.1, AKA24402.1, AKA24403.1, AKA24833.1, AKA24917.1, AKA25085.1, AKA25196.1, AKA25602.1, AKA25776.1, AKA25803.1, AKA26137.1, AKA26156.1, AKA26442.1, AKA26874.1, AKA27031.1
Protein autophosphorylation, and Motif C-terminal to PAS motifs (likely to contribute to PAS structural domain): AKA21888.1, AKA22559.1, AKA23185.1, AKA23306.1, AKA23849.1, AKA23887.1, AKA23940.1, AKA23957.1, AKA24203.1, AKA24206.1, AKA24361.1, AKA24402.1, AKA24917.1, AKA25085.1, AKA25196.1, AKA25776.1, AKA26442.1, AKA26874.1
Mixed, incl. Protein autophosphorylation, and 7TMR-DISM extracellular 2: AKA22559.1, AKA23185.1, AKA23957.1, AKA24203.1, AKA24206.1, AKA24361.1, AKA24402.1, AKA24917.1, AKA25776.1, AKA26442.1, AKA26874.1
Protein autophosphorylation, and Histidine Phosphotransfer domain: AKA22559.1, AKA24203.1, AKA24206.1, AKA24917.1, AKA25776.1
Mixed, incl. Diguanylate cyclase, GGDEF domain, and Response regulator receiver domain: AKA22370.1, AKA23486.1, AKA24833.1, AKA25602.1, AKA26137.1, AKA27031.1
Diguanylate cyclase activity, and Cyclic-guanylate-specific phosphodiesterase activity: AKA22668.1, AKA22881.1, AKA23096.1, AKA23308.1, AKA23398.1, AKA23653.1, AKA23943.1, AKA24133.1, AKA24297.1, AKA26441.1, AKA26792.1
Diguanylate cyclase activity, and Putative diguanylate phosphodiesterase: AKA23308.1, AKA23398.1, AKA23653.1, AKA23943.1, AKA26441.1, AKA26792.1
Mixed, incl. HD domain, and Cytochrome-c peroxidase activity: AKA23845.1, AKA23846.1, AKA23847.1, AKA23848.1, AKA23850.1
Two-component regulatory system, and His Kinase A (phosphoacceptor) domain: AKA21550.1, AKA21553.1, AKA21554.1, AKA21555.1, AKA21556.1, AKA21582.1, AKA22012.1, AKA22296.1, AKA22496.1, AKA23013.1, AKA23014.1, AKA23015.1, AKA23164.1, AKA23165.1, AKA23186.1, AKA23187.1, AKA23392.1, AKA23393.1, AKA23487.1, AKA23488.1, AKA23592.1, AKA23941.1, AKA23942.1, AKA24184.1, AKA24185.1, AKA24296.1, AKA24298.1, AKA24404.1, AKA24627.1, AKA24628.1, AKA24995.1, AKA24996.1, AKA25081.1, AKA25082.1, AKA25519.1, AKA25520.1, AKA25788.1, AKA25789.1, AKA26116.1, AKA26117.1, AKA26846.1, AKA26911.1, AKA27243.1, ompR, AKA27330.1, AKA27430.1, AKA27431.1, AKA27517.1
Two-component regulatory system, and Histidine Phosphotransfer domain: AKA21550.1, AKA21582.1, AKA22012.1, AKA22296.1, AKA22496.1, AKA23164.1, AKA23165.1, AKA23186.1, AKA23187.1, AKA23392.1, AKA23393.1, AKA23487.1, AKA23488.1, AKA23592.1, AKA23941.1, AKA23942.1, AKA24184.1, AKA24185.1, AKA24296.1, AKA24298.1, AKA24404.1, AKA24627.1, AKA24628.1, AKA24995.1, AKA24996.1, AKA25081.1, AKA25082.1, AKA25519.1, AKA25520.1, AKA25788.1, AKA25789.1, AKA26116.1, AKA26117.1, AKA26846.1, AKA26911.1, AKA27243.1, ompR, AKA27330.1, AKA27430.1, AKA27431.1, AKA27517.1
Two-component regulatory system, and Histidine Phosphotransfer domain: AKA21550.1, AKA21582.1, AKA22012.1, AKA22296.1, AKA22496.1, AKA23164.1, AKA23165.1, AKA23186.1, AKA23187.1, AKA23392.1, AKA23393.1, AKA23487.1, AKA23488.1, AKA23592.1, AKA24184.1, AKA24185.1, AKA24627.1, AKA24628.1, AKA24995.1, AKA24996.1, AKA25081.1, AKA25082.1, AKA25519.1, AKA25520.1, AKA25788.1, AKA25789.1, AKA26116.1, AKA26117.1, AKA26846.1, AKA26911.1, AKA27243.1, ompR, AKA27330.1, AKA27517.1
Two-component regulatory system, and Histidine Phosphotransfer domain: AKA21550.1, AKA22012.1, AKA22296.1, AKA22496.1, AKA23186.1, AKA23187.1, AKA23392.1, AKA23393.1, AKA23487.1, AKA23488.1, AKA23592.1, AKA24184.1, AKA24185.1, AKA24627.1, AKA24628.1, AKA24995.1, AKA24996.1, AKA25081.1, AKA25082.1, AKA25519.1, AKA25520.1, AKA25788.1, AKA25789.1, AKA26116.1, AKA26117.1, AKA26846.1, AKA26911.1, AKA27330.1, AKA27517.1
Mixed, incl. Two-component regulatory system, and Histidine Phosphotransfer domain: AKA21550.1, AKA22012.1, AKA22296.1, AKA23186.1, AKA23187.1, AKA23392.1, AKA23393.1, AKA23487.1, AKA23488.1, AKA23592.1, AKA24184.1, AKA24185.1, AKA24995.1, AKA24996.1, AKA25081.1, AKA25082.1, AKA26846.1, AKA26911.1, AKA27330.1, AKA27517.1
Signal transduction response regulator, C-terminal effector, and His Kinase A (phosphoacceptor) domain: AKA21550.1, AKA22012.1, AKA22296.1, AKA23186.1, AKA23187.1, AKA23392.1, AKA23393.1, AKA23487.1, AKA23488.1, AKA24184.1, AKA24185.1, AKA24995.1, AKA24996.1, AKA26911.1, AKA27517.1
Mixed, incl. Histidine Phosphotransfer domain, and Transcription regulator LuxR, C-terminal: AKA23186.1, AKA23187.1, AKA23392.1, AKA23393.1, AKA23487.1, AKA23488.1
Mixed, incl. 7TMR-DISM extracellular 2, and Signal transduction response regulator, C-terminal effector: AKA21550.1, AKA22296.1, AKA24184.1, AKA24185.1, AKA26911.1
Mixed, incl. Regulation of cell adhesion, and Metal dependent phosphohydrolases with conserved HD motif.: AKA23592.1, AKA25081.1, AKA25082.1, AKA26846.1, AKA27330.1
Mixed, incl. Transcriptional regulatory protein PcoR, heavy metal response, and Positive regulation of proteolysis: AKA22496.1, AKA24627.1, AKA24628.1, AKA25519.1, AKA25520.1
Histidine Phosphotransfer domain, and Phosphoric diester hydrolase activity: AKA23941.1, AKA23942.1, AKA24296.1, AKA24298.1, AKA24404.1
Helix_turn_helix, Lux Regulon, and Protein dimerization activity: AKA22108.1, AKA22109.1, AKA22560.1, AKA22612.1, AKA22854.1, AKA23347.1, AKA23414.1, AKA23415.1, AKA23591.1, AKA23974.1, AKA23990.1, AKA24295.1, AKA24319.1, AKA24320.1, AKA24321.1, AKA24322.1, AKA24323.1, AKA24401.1, AKA26290.1, AKA26440.1, AKA26575.1
Helix_turn_helix, Lux Regulon: AKA22108.1, AKA22109.1, AKA22560.1, AKA23414.1, AKA23415.1, AKA23591.1, AKA23974.1, AKA23990.1, AKA24295.1, AKA26440.1, AKA26575.1
Helix_turn_helix, Lux Regulon: AKA22108.1, AKA22109.1, AKA22560.1, AKA23990.1, AKA24295.1, AKA26440.1
Mixed, incl. CHASE3 domain, and Calcium/calmodulin dependent protein kinase II association domain: AKA24319.1, AKA24320.1, AKA24321.1, AKA24322.1, AKA24323.1
Prohibitin homologues, and Cadmium ion transport: AKA21484.1, AKA21486.1, AKA21487.1, AKA21488.1, ftsH, AKA26965.1, hflK, hflX
Mixed, incl. Macrolide metabolic process, and Phospholipase/Carboxylesterase: AKA23166.1, AKA23167.1, AKA23168.1, AKA23169.1, AKA23170.1
Mixed, incl. Putative ATP-dependant zinc protease, and Phosphate acyltransferases: AKA21996.1, AKA21997.1, AKA21998.1, AKA21999.1, AKA22000.1
Mixed, incl. Bacterial regulatory protein, Fis family, and Cache domain: AKA22406.1, AKA22682.1, AKA22828.1, AKA22829.1, AKA22830.1, AKA22907.1, AKA22908.1, AKA24060.1, AKA24479.1, AKA25943.1, AKA26623.1, AKA27157.1, AKA27158.1, ntrC, AKA27216.1, AKA27217.1, AKA27218.1
Mixed, incl. DNA-directed RNA polymerase, and Domain present in phytochromes and cGMP-specific phosphodiesterases.: AKA22406.1, AKA24060.1, AKA24479.1, AKA25943.1, AKA26623.1
